Organism: Actinidia chinensis
Source: MapMan bin assignment (PLAZA 5.0)

Genes assigned to this bin (3):
- Actinidia04380
- Actinidia10864
- Actinidia21494

MapMan bin: Protein homeostasis > proteolysis > serine-type peptidase activities > chloroplast Clp-type protease complex > non-proteolytic core component ClpR
Identifier: 19.4.2.9.2
Parent bin: Protein homeostasis > proteolysis > serine-type peptidase activities > chloroplast Clp-type protease complex
